Sphingolipid metabolism - Dermabacter vaginalis
KEGG pathway dva00600
Organism: Dermabacter vaginalis (Prokaryotes > Bacteria > Actinomycetota > Dermabacter)
The steps and any description are KEGG's general ones. This genome's genes are matched to them by orthology.
Only part of this genome's gene assignments is listed here.
Class: Metabolism > Lipid metabolism

Reactions
* Digalactosylceramide => Galactosylceramide. Digalactosylceramide + H2O <=> Galactosylceramide + D-Galactose (R04019, EC 3.2.1.22). Catalysed by alpha-galactosidase: DAD186_02750.
* Lactosylceramide => Glucosylceramide. Lactosylceramide + H2O <=> Glucosylceramide + D-Galactose (R03355, EC 3.2.1.23). Catalysed by beta-galactosidase: DAD186_17920.
* Gangliotriaosylceramide-II3 sulfate => Lactosylceramide sulfate. Gangliotriaosylceramide-II3 sulfate + H2O <=> Lactosylceramide sulfate + N-Acetyl-D-galactosamine (R12963, EC 3.2.1.52). Catalysed by hexosaminidase: DAD186_02220, DAD186_07660, DAD186_19020.
* GM4 => Galactosylceramide. Galactosylceramide + N-Acetylneuraminate <=> GM4 + H2O (R04018, EC 3.2.1.18). Catalysed by sialidase-1: DAD186_19890, DAD186_19940.
* Globoside => alpha-D-Galactosyl-(1->4)-beta-D-galactosyl-(1->4)-beta-D-glucosyl-(1<->1)-ceramide. alpha-D-Galactosyl-(1->4)-beta-D-galactosyl-(1->4)-beta-D-glucosyl-(1<->1)-ceramide + N-Acetyl-D-galactosamine <=> Globoside + H2O (R04184, EC 3.2.1.52). Catalysed by hexosaminidase: DAD186_02220, DAD186_07660, DAD186_19020.
* alpha-D-Galactosyl-(1->4)-beta-D-galactosyl-(1->4)-beta-D-glucosyl-(1<->1)-ceramide => Lactosylceramide. alpha-D-Galactosyl-(1->4)-beta-D-galactosyl-(1->4)-beta-D-glucosyl-(1<->1)-ceramide + H2O <=> D-Galactose + Lactosylceramide (R03618, EC 3.2.1.22). Catalysed by alpha-galactosidase: DAD186_02750.
* N-Acetyl-D-galactosaminyl-(N-acetylneuraminyl)-D-galactosyl-D-glucosylceramide => GM3. N-Acetyl-D-galactosaminyl-(N-acetylneuraminyl)-D-galactosyl-D-glucosylceramide + H2O <=> GM3 + N-Acetyl-D-galactosamine (R04586, EC 3.2.1.52). Catalysed by hexosaminidase: DAD186_02220, DAD186_07660, DAD186_19020.
* GM3 => Lactosylceramide. Lactosylceramide + N-Acetylneuraminate <=> GM3 + H2O (R03491, EC 3.2.1.18). Catalysed by sialidase-1: DAD186_19890, DAD186_19940.
* GA2 => Lactosylceramide. GA2 + H2O <=> Lactosylceramide + N-Acetyl-D-galactosamine (R03492, EC 3.2.1.52). Catalysed by hexosaminidase: DAD186_02220, DAD186_07660, DAD186_19020.
